Organism: Brassica rapa
Source: PlantRegMap (part 3 of 5)

Genes with the motif in their promoter, continued:
LOC103853805, LOC103861414, LOC103862807, LOC103862133, LOC103831928, LOC103854970, LOC103837030, LOC103871779, LOC103833037, LOC103864461, LOC103838316, LOC103830924, LOC103838242, LOC103857983, LOC103865604, LOC103841463, LOC103857592, LOC103875295, LOC103838397, LOC103851324, LOC103844918, LOC103857207, LOC103853567, LOC103829939, LOC103861212,
LOC103849501, LOC103850385, LOC103845484, LOC103844369, LOC103846601, LOC103869897, LOC103864263, LOC103845917, LOC103869858, LOC103864170, LOC103836331, LOC103851406, LOC103871304, LOC103872121, LOC103849538, LOC103862897, LOC103851750, LOC103869316, LOC103829476, LOC103872909, LOC103841129, LOC103858502, LOC103829287, LOC103871563, LOC103835356,
LOC103833499, LOC103866325, LOC103863879, LOC103835591, LOC103874359, LOC103853539, LOC103835649, LOC103861372, LOC103858305, LOC103854153, LOC103846791, LOC103850838, LOC103866719, LOC103866167, LOC103860474, LOC103869873, LOC103855388, LOC103865644, LOC103837114, LOC103852049, LOC103836042, LOC103867235, LOC103828754, LOC103853114, LOC103857427,
LOC103867104, LOC103874587, LOC103835920, LOC103861825, LOC103859950, LOC103867307, LOC103851943, LOC103873312, LOC103874372, LOC103867506, LOC103869701, LOC103874574, LOC103865032, LOC103828786, LOC103843538, LOC103844665, LOC103875067, LOC103829422, LOC103857764, LOC103836004, LOC103856223, LOC103871100, LOC103873044, LOC103874094, LOC103828440,
LOC103860971, LOC103830068, LOC103870897, LOC103830937, LOC103853967, LOC103845290, LOC103871395, LOC103871602, LOC103853088, LOC103871821, LOC103860355, LOC103865638, LOC103859711, LOC103841342, LOC103832890, LOC103865877, LOC103830257, LOC103834237, LOC103834682, LOC103841963, LOC103839670, LOC103866858, LOC103852216, LOC103856974, LOC103853827,
LOC103872517, LOC103837716, LOC103832746, LOC103831047, LOC103828757, LOC103862789, LOC103874931, LOC103874449, LOC103834118, LOC103831829, LOC103834060, LOC103858817, LOC103873394, LOC103866652, LOC103841356, LOC103862838, LOC103844968, LOC103842445, LOC103852249, LOC103834801, LOC103836402, LOC103857455, LOC103870425, LOC103837819, LOC103874358,
LOC103856143, LOC103858899, LOC103835932, LOC103842887, LOC103868526, LOC103828632, LOC103872716, LOC103862054, LOC103846184, LOC103868799, LOC103828784, LOC103836519, LOC103835383, LOC103841541, LOC103854221, LOC103845687, LOC103834637, LOC103847517, LOC103853780, LOC103874814, LOC103828758, LOC103858088, LOC103842972, LOC103830605, LOC103856527,
LOC103855230, LOC103855164, LOC103839278, LOC103833360, LOC103839523, LOC103871881, LOC103858871, LOC103860231, LOC103869839, LOC103831840, LOC103851913, LOC103863287, LOC103871838, LOC103874693, LOC103832982, LOC103855400, LOC103861744, LOC103842757, LOC103873706, LOC103873053, LOC103849430, LOC103833662, LOC103845205, LOC103869249, LOC103850208,
LOC103844604, LOC103874605, LOC103846939, LOC103840338, LOC103848652, LOC103859926, LOC103828959, LOC103838952, LOC103837512, LOC103874068, LOC103865403, LOC103872317, LOC103838400, LOC103870787, LOC103829172, LOC103868513, LOC103852482, LOC103834885, LOC103873566, LOC103844693, LOC103865379, LOC103873061, LOC103844815, LOC103837084, LOC103838303,
LOC103850123, LOC103828739, LOC103837726, LOC103843241, LOC103850949, LOC103832937, LOC103853411, LOC103846378, LOC103865039, LOC103872627, LOC103856805, LOC103833701, LOC103845355, LOC103840355, LOC103871716, LOC103854930, LOC103249155, LOC103829231, LOC103845869, LOC103866301, LOC103852212, LOC103829144, LOC103841546, LOC103834023, LOC103864865,
LOC103838325, LOC103859337, LOC103865778, LOC103858682, LOC103858048, LOC103827845, LOC103865093, LOC103869879, LOC103834942, LOC103871611, LOC103865910, LOC103832563, LOC103850078, LOC103834480, LOC103869529, LOC103859623, LOC103828655, LOC103835996, LOC103840272, LOC103854503, LOC103840489, LOC103842219, LOC103846712, LOC103848107, LOC103829823,
LOC103874134, LOC103863265, LOC103848272, LOC103836891, LOC103858051, LOC103839856, LOC103863463, TRNAM-CAU, LOC103834244, LOC103842105, LOC103875292, LOC103848048, LOC103862984, LOC103849023, LOC103865564, LOC103869991, LOC103863349, LOC103862766, LOC103829415, LOC103872089, LOC103850009, LOC103850765, LOC103844938, LOC103828380, LOC103841322,
LOC103249141, LOC103858719, LOC103850285, LOC103850700, LOC103873093, LOC103869207, LOC103838408, LOC103855861, LOC103857633, LOC103872221, LOC103845598, LOC103850066, LOC103871709, LOC103859545, LOC103853285, LOC103854791, LOC103850901, LOC103843736, LOC103859584, LOC103856309, LOC103830936, LOC103832614, LOC103831887, LOC103873891, LOC103840383,
LOC103861280, LOC103866068, LOC103869660, LOC103862524, LOC103840172, LOC103853200, LOC103850401, LOC103864551, LOC103855714, LOC103832964, LOC103830393, LOC103860477, LOC103858123, LOC103843746, LOC103834003, LOC103871524, LOC103866431, LOC103862436, LOC103865434, LOC103868853, LOC103850771, LOC103874689, LOC103856675, LOC103831885, LOC103843763,
LOC103856510, LOC103830751, LOC103854019, LOC103862467, LOC103846251, LOC103865069, LOC103852070, LOC103839960, LOC103847386, LOC103846409, LOC103828175, LOC103837978, LOC103863029, LOC103830459, LOC103835976, LOC103834126, LOC103867112, LOC103830374, LOC103832988, LOC103842263, LOC103847971, LOC103843013, LOC103829646, LOC103832991, LOC103838221,
LOC103849556, LOC103831161, LOC103842655, LOC103830338, LOC103860314, LOC103852990, LOC103839156, LOC103871499, LOC103870899, LOC103845008, LOC103829835, LOC103841343, LOC103841956, LOC103860326, LOC103856592, LOC103841144, LOC103849113, LOC103827983, LOC103832405, LOC103857907, LOC103829472, LOC103856781, LOC103861956, LOC103870173, LOC103850081,
LOC103855742, LOC103862493, LOC103843149, LOC103852730, LOC103864603, LOC103851219, LOC103830372, LOC103855860, LOC103828405, LOC103837209, LOC103830123, LOC103864380, LOC103875029, LOC103865769, LOC103863254, LOC103848812, LOC103866128, LOC103863367, LOC103834813, LOC103829251, LOC103831889, LOC103852996, LOC103854728, LOC103861214, LOC103850559,
LOC103875005, LOC103827982, LOC103848852, LOC103835117, LOC103830930, LOC103845691, LOC103874340, LOC103848567, LOC103854218, LOC103864336, LOC103829392, LOC103831704, LOC103850137, LOC103827560, LOC103850141, LOC103870828, LOC103863618, LOC103865101, LOC103834479, LOC103870371, LOC103871435, TRNAD-GUC, LOC103838107, LOC103859181, LOC103857525,
LOC103846057, LOC103844214, LOC103839751, LOC103869081, LOC103830060, LOC103867852, LOC103858187, LOC103836496, LOC103866874, LOC103838352, LOC103852322, LOC103834804, LOC103863698, LOC103871259, LOC103862794, LOC103869857, LOC103851709, LOC103842809, LOC103863725, LOC103834599, LOC103828185, LOC103849293, LOC103857284, LOC103859178, LOC103868161,
LOC103845593, LOC103851911, LOC103863915, LOC103850226, LOC103835239, LOC103852746, LOC103870491, LOC103839975, LOC103867784, LOC103862163, LOC103855423, LOC103863750, LOC103865785, LOC103870840, LOC103831415, LOC103852606, LOC103841905, LOC103874013, LOC103868226, LOC103828506, LOC103873271, LOC103829075, LOC103867956, LOC103839290, LOC103854335,
LOC103846782, LOC103832615, LOC103842612, LOC103834129, LOC103833005, LOC103849806, LOC103841349, LOC103847113, LOC103848941, LOC103853116, LOC103846708, LOC103854075, LOC103865016, LOC103833548, LOC103828263, LOC103828696, LOC103853721, LOC103868034, LOC103865224, LOC103847368, LOC103874480, LOC103870135, LOC103873268, LOC103841054, LOC103856337,
LOC103861002, LOC103854284, LOC103839733, LOC103852369, LOC103848319, LOC103840581, LOC103829701, LOC103834189, LOC103829722, LOC103848442, LOC103827682, LOC103827949, LOC103868439, LOC103830024, LOC103834861, LOC103855531, LOC103843748, LOC103875294, LOC103831196, LOC103855558, LOC103831054, LOC103865562, LOC103833460, LOC103832553, LOC103875383,
LOC103868348, LOC103857333, LOC103856002, LOC103832140, LOC103855272, LOC103866573, LOC103834164, LOC103863441, LOC103836375, LOC103833284, LOC103833558, LOC103852018, LOC103870281, LOC103834922, LOC103859279, LOC103871964, LOC103849793, LOC103868568, LOC103841505, LOC103846250, LOC103863782, LOC103873336, LOC103872787, LOC103846311, LOC103866040,
LOC103854126, LOC103848166, LOC103862521, LOC103859417, LOC103845461, LOC103829077, LOC103831909, MIR167B, LOC103855814, LOC103855987, LOC103834063, LOC103840841, LOC103862460, LOC103856758, LOC103835512, LOC103871897, LOC103831022, LOC103833341, LOC103828208, LOC103828800, LOC103867616, LOC103864050, LOC103845203, LOC103875386, LOC103863235,
LOC103839564, LOC103843781, LOC103854635, LOC103853646, LOC103828808, LOC103859922, LOC103834481, LOC103864298, LOC103846624, LOC103871751, LOC103875151, LOC103842520, LOC103845462, LOC103869828, LOC103866406, LOC103833587, LOC103834225, LOC103856475, LOC103834112, LOC103848503, LOC103854900, LOC103847122, LOC103869814, LOC103835728, LOC103834940,
LOC103858558, LOC103835173, LOC103833575, LOC103868202, LOC103857173, LOC103866433, LOC103840169, LOC103828256, LOC103836605, LOC103864364, LOC103831920, LOC103861082, LOC103850080, LOC103865894, LOC103855469, LOC103859231, LOC103873959, LOC103828891, LOC103840480, LOC103868711, LOC103855949, LOC103828621, LOC103836396, LOC103860833, LOC103853979,
LOC103829119, LOC103869296, LOC103853450, LOC103856504, LOC103846826, LOC103833143, LOC103856829, LOC103838556, LOC103838979, LOC103860742, LOC103842060, LOC103840786, LOC103867721, LOC103845580, LOC103855711, LOC103854018, LOC103836090, LOC103833895, LOC103848870, LOC103828413, LOC103837174, LOC103838830, LOC103828218, LOC103867055, LOC103862709,
LOC103864870, LOC103861987, LOC103829757, LOC103875404, LOC103871247, LOC103860076, LOC103857620, LOC103833166, TRNAA-AGC, LOC103866146, LOC103836995, LOC103873532, LOC103833714, LOC103844324, LOC103847574, LOC103873698, LOC103846661, LOC103827550, LOC103839646, LOC103829577, LOC103842704, LOC103850653, LOC103858263, LOC103829705, LOC103873977,
LOC103850810, LOC103871598, LOC103869132, LOC103848541, LOC103856906, LOC103859933, LOC103854245, LOC103861566, LOC103835071, LOC103849764, LOC103841841, LOC103871331, LOC103874289, LOC103849539, LOC103857240, LOC103861274, LOC103856248, LOC103832103, LOC103834468, LOC103871101, LOC103854901, LOC103845269, LOC103831204, LOC103853216, LOC103853291,
LOC103853566, LOC103861651, LOC103830003, LOC103872384, LOC103871519, LOC103843347, LOC103867117, LOC103836913, LOC103873927, LOC103856811, LOC103862887, LOC103864138, LOC103849404, LOC103864327, LOC103866533, LOC103854013, LOC103866610, LOC103851156, LOC103829782, LOC103872352, LOC103834425, LOC103874301, LOC103831074, LOC103866036, LOC103841167,
LOC103851583, LOC103858260, LOC103834574, LOC103870081, LOC103843189, LOC103843407, LOC103860974, LOC103838027, LOC103853402, LOC103866378, LOC103859714, LOC103844864, LOC103863276, LOC103838587, LOC103871855, LOC103866758, LOC103851555, LOC103846284, LOC103863188, LOC103843210, LOC103867522, LOC103859975, LOC103834415, LOC103870952, LOC103874977,
LOC103850753, LOC103873647, LOC103853154, LOC103864554, LOC103866582, LOC103844127, LOC103864820, LOC103863933, LOC103847248, LOC103860000, LOC103852076, LOC103844694, LOC103863082, LOC103853759, LOC103851499, LOC103839726, LOC103838141, LOC103837281, LOC103828947, LOC103856656, LOC103828178, LOC103851025, LOC103857018, LOC103857881, LOC103835836,
LOC103863652, LOC103866250, LOC103839152, LOC103852834, LOC103836646, LOC103845716, LOC103833375, LOC103836911, TRNAK-UUU, LOC103830668, LOC103842225, LOC103827944, LOC103855192, LOC103845699, LOC103864057, LOC103870480, LOC103874412, LOC103857895, LOC103870926, LOC103841629, LOC103854193, LOC103863675, LOC103843401, LOC103866109, LOC103862478,
LOC103856570, LOC103864785, LOC103864471, LOC103846548, LOC103833009, LOC103871746, LOC103837365, LOC103853009, LOC103829067, LOC103836509, LOC103862618, LOC103828158, LOC103858807, LOC103875186, LOC103865610, LOC103871492, LOC103842123, LOC103839702, LOC103841009, LOC103842081, LOC103833659, LOC103837842, LOC103847537, LOC103840820, LOC103852010,
LOC103860410, LOC103838406, LOC103839356, LOC103833137, LOC103837656, LOC103832105, LOC103844312, LOC103833992, LOC103873454, LOC103828392, LOC103828549, LOC103836380, LOC103830401, LOC103861026, LOC103836437, LOC103855552, LOC103849804, LOC103854071, LOC103851986, LOC103834127, LOC103830240, LOC103830134, LOC103842404, LOC103841311, LOC103836298,
LOC103858945, LOC103867336, LOC103869962, LOC103872086, LOC103847515, LOC103831323, LOC103856161, LOC103846454, LOC103867949, LOC103850151, LOC103874639, LOC103835277, LOC103858347, LOC103872414, LOC103865258, LOC103858290, LOC103854470, LOC103846480, LOC103866163, LOC103831521, LOC103850366, LOC103835919, LOC103865463, LOC103872122, LOC103834641,
LOC103873989, LOC103853647, LOC103873018, LOC103833780, LOC103851953, LOC103847394, LOC103853029, LOC103869987, LOC103870743, LOC103834945, LOC103873389, LOC103859068, LOC103856539, LOC103835137, LOC103864640, LOC103851522, LOC103860462, LOC103852353, LOC103834335, LOC103841961, LOC103870430, LOC103831750, LOC103871699, LOC103852964, LOC103874570,
LOC103859875, LOC103845765, LOC103856691, LOC103874465, LOC103872160, LOC103841973, LOC103846537, LOC103844293, LOC103832300, LOC103846350, LOC103830905, LOC103870423, LOC103838447, LOC103853897, LOC103872277, LOC103829657, LOC103854671, LOC103866202, LOC103843513, LOC103843857, LOC103828123, LOC103873337, LOC103840919, LOC103843062, LOC103874578,
LOC103846583, LOC103828286, LOC103866398, LOC103857373, LOC103832273, LOC103840452, LOC103866470, LOC103854321, LOC103843051, LOC103845608, LOC103858177, LOC103843298, LOC103867423, LOC103871320, LOC103841229, LOC103830570, LOC103842126, LOC103851560, LOC103850404, LOC103844988, LOC103845181, LOC103851556, LOC103838262, LOC103848817, LOC103844403,
LOC103844832, LOC103845242, TRNAG-GCC, LOC103840299, LOC103858902, LOC103840023, LOC103858191, LOC103847526, LOC103868798, LOC103845273, LOC103861400, LOC103843597, LOC103853498, LOC103839087, LOC103854827, LOC103840054, LOC103850502, LOC103864070, LOC103868712, LOC103870330, LOC103830119, LOC103848427, LOC103866524, LOC103866160, LOC103839069,
LOC103866254, LOC103845209, LOC103846292, LOC103857885, LOC103841421, LOC103841413, LOC103829546, LOC103873296, LOC103869849, LOC103871275, LOC103846644, LOC103859637, LOC103862826, LOC103839467, LOC103871705, LOC103853707, LOC103858194, LOC103874321, LOC103852235, LOC103857663, LOC103846566, LOC103854724, LOC103857763, LOC103834832, LOC103828609,
LOC103863105, LOC103869553, LOC103858868, LOC103830433, LOC103859175, LOC103835601, LOC103834629, LOC103874569, LOC103829072, LOC103851794, LOC103842455, LOC103855958, LOC103841843, LOC103874401, LOC103875119, LOC103858314, LOC103848991, LOC103872699, LOC103828845, LOC103872045, LOC103873239, LOC103853888, LOC103871893, LOC103833750, LOC103857273,
LOC103842063, LOC103841489, LOC103842756, LOC103872792, LOC103866969, LOC103857368, LOC103841893, LOC103828225, LOC103874032, LOC103861706, LOC103838880, LOC103851506, LOC103835994, LOC103834499, LOC103831264, LOC103860901, LOC103872322, LOC103838602, LOC103828781, LOC103857810, LOC103839088, LOC103839935, LOC103843809, LOC103863546, LOC103830569,
LOC103855139, LOC103845128, LOC103866722, LOC103868095, LOC103855095, LOC103868369, LOC103830946, LOC103867250, LOC103833873, LOC103836166, LOC103831667, LOC103867903, LOC103850218, LOC103837862, LOC103849252, LOC103832938, LOC103855785, LOC103841435, LOC103863021, LOC103827681, LOC103872398, LOC103846288, LOC103852162, LOC103867984, LOC103849618,
LOC103848044, LOC103870218, LOC103864747, LOC103847783, LOC103833193, LOC103845046, LOC103835505, LOC103828316, LOC103869386, LOC103859824, LOC103872083, LOC103858439, LOC103857311, LOC103838083, LOC103840230, LOC103856643, LOC103847361, LOC103846619, LOC103855887, LOC103865404, LOC103862028, LOC103832183, LOC103842106, LOC103836515, LOC103843814,
LOC103850119, LOC103840554, LOC103849578, LOC103852241, LOC103839225, LOC103830580, LOC103834116, LOC103865425, LOC103848882, LOC103857946, LOC103840595, LOC103872174, LOC103873767, LOC103834688, LOC103873824, LOC103874005, LOC103836118, LOC103829583, LOC103839044, LOC103829849, LOC103837356, LOC103830601, LOC103830694, LOC103841934, LOC103843932,
LOC103839059, LOC103844512, LOC103838560, LOC103829373, LOC103872848, LOC103832259, LOC103858116, LOC103835186, LOC103847179, LOC103839513, LOC103874181, LOC103869896, LOC103869822, LOC103860756, LOC103845314, LOC103848464, LOC103862375, LOC103840984, LOC103873279, LOC103863051, LOC103858312, LOC103833979, LOC103831222, LOC103868718, LOC103864231,
LOC103859618, LOC103831166, LOC103846961, LOC103854025, LOC103859383, LOC103863678, LOC103833710, LOC103860793, LOC103868426, LOC103833110, LOC103832395, LOC103832610, LOC103833216, LOC103841582, LOC103857420, LOC103863327, LOC103847310, LOC103844308, LOC103867351, LOC103832249, LOC103847115, LOC103843171, LOC103828309, LOC103845302, LOC103832289,
LOC103842023, LOC103839907, LOC103869414, LOC103838054, LOC103867373, LOC103861852, LOC103859549, LOC103857465, LOC103839990, LOC103867539, LOC103841846, LOC103859877, LOC103855967, LOC103838716, LOC103858216, LOC103866290, LOC103859723, LOC103862055, LOC103834826, LOC103863971, LOC103861340, LOC103847442, LOC103859837, LOC103858410, LOC103850282,
LOC103835115, LOC103840871, TRNAT-UGU, LOC103830447, LOC103843224, LOC103843296, LOC103872441, LOC103842030, LOC103855017, LOC103873128, LOC103847913, LOC103870770, LOC103848867, LOC103859449, LOC103857503, LOC103869720, LOC103836819, LOC103827539, LOC103874894, LOC103871720, LOC103872814, LOC103852544, LOC103834950, LOC103833314, LOC103855141,
LOC103859981, LOC103830170, LOC103873433, LOC103842558, LOC103846603, LOC103828920, LOC103847184, LOC103844720, LOC103834739, LOC103862656, LOC103830878, LOC103846969, LOC103841650, LOC103861076, LOC103832660, LOC103862212, LOC103833854, LOC103828728, LOC103861091, LOC103836749, LOC103853702, LOC103863204, LOC103828837, LOC103853523, LOC103865365,
LOC103874731, LOC103857023, LOC103830167, LOC103849863, LOC103852959, LOC103861634, LOC103869269, LOC103856682, LOC103845599, LOC103854794, LOC103845592, LOC103848262, LOC103849134, LOC103852473, LOC103857328, LOC103832749, LOC103848466, LOC103871466, LOC103839752, LOC103865508, LOC103836039, LOC103845757, LOC103860388, LOC103849551, LOC103837104,
LOC103844971, LOC103827527, TRNAE-UUC, LOC103832677, LOC103864772, LOC103841658, LOC103840397, LOC103839318, LOC103830062, LOC103857774, LOC103835232, LOC103873548, LOC103874572, LOC103870276, LOC103844499, LOC103868976, LOC103859227, LOC103834636, LOC103866951, LOC103860102, LOC103851542, LOC103874908, LOC103856490, LOC103853484, LOC103837635,
LOC103873472, LOC103832235, LOC103855119, LOC103827504, LOC103828000, LOC103832369, LOC103843832, LOC103834300, LOC103840379, LOC103859496, LOC103867442, LOC103839510, LOC103870458, LOC103829900, LOC103837370, LOC103840502, LOC103843012, LOC103855851, LOC103831828, LOC103841727, LOC103858384, LOC103841900, LOC103867350, LOC103844315, LOC103855178,
LOC103860607, LOC103864317, LOC103835395, LOC103850204, LOC103867163, LOC103836452, LOC103860100, LOC103844329, LOC103836906, LOC103832215, LOC103854457, LOC103852488, LOC103830981, LOC103854122, LOC103841050, LOC103836642, LOC103857927, LOC103858903, LOC103860094, LOC103863190, LOC103848190, LOC103853754, LOC103868436, LOC103869580, LOC103867893,
LOC103845160, LOC103855796, LOC103864793, LOC103849301, LOC103849785, LOC103859804, LOC103845038, LOC103834076, LOC103838567, LOC103861100, LOC103833021, LOC103871183, LOC103844741, LOC103850349, LOC103850419, LOC103858889, LOC103873466, LOC103870303, LOC103843289, LOC103831338, LOC103851438, LOC103831797, LOC103867475, LOC103855537, LOC103860095,
LOC103849781, LOC103875034, LOC103851940, LOC103867687, LOC103856723, LOC103869766, LOC103846789, LOC103842216, LOC103827768, LOC103855203, LOC103859894, LOC103249168, LOC103853304, LOC103862053, LOC103845092, LOC103834197, LOC103874135, LOC103871608, LOC103864211, LOC103849721, LOC103842021, LOC103850831, LOC103869651, LOC103855530, LOC103833350,
LOC103851990, LOC103863645, LOC103840166, LOC103853103, LOC103844966, LOC103830955, LOC103831098, LOC103845307, LOC103859760, LOC103834665, LOC103831466, LOC103855416, LOC103832619, LOC103873963, LOC103859733, LOC103857188, LOC103847485, LOC103874536, LOC103828732, LOC103829834, LOC103832942, LOC103835134, LOC103841026, LOC103861558, LOC103861870,
LOC103841642, LOC103831839, LOC103832346, LOC103841726, LOC103842180, LOC103862711, LOC103855675, LOC103873165, LOC103856660, LOC103827892, LOC103838340, LOC103849302, LOC103835987, LOC103857713, LOC103853179, LOC103841084, LOC103872489, LOC103852642, LOC103851795, LOC103839112, LOC103871566, LOC103828467, LOC103851037, LOC103834678, LOC103871925,
LOC103862606, LOC103859751, LOC103829266, LOC103860964, LOC103849454, LOC103875286, LOC103859048, LOC103866340, LOC103851830, LOC103844401, LOC103838745, LOC103872170, LOC103862275, LOC103875022, LOC103836876, LOC103843445, LOC103872813, LOC103835357, LOC103855719, LOC103848755, LOC103856466, LOC103870089, LOC103858318, LOC103855947, LOC103872019,
LOC103870062, LOC103866029, LOC103834367, LOC103872832, LOC103852087, LOC103845810, LOC103864208, LOC103843879, LOC103861407, LOC103856363, LOC103851011, LOC103839890, LOC103850992, LOC103870021, LOC103867042, LOC103829607, LOC103840744, LOC103829540, LOC103855371, LOC103871791, LOC103869180, LOC103828507, LOC103837068, LOC103855172, LOC103849194,
LOC103832186, LOC103842183, LOC103870163, LOC103845918, LOC103869308, LOC103875139, LOC103846655, LOC103847014, LOC103847397, LOC103850053, LOC103872536, LOC103860232, LOC103834440, LOC103861309, LOC103850276, LOC103856588, LOC103852790, LOC103861601, LOC103839389, LOC103868901, LOC103835367, LOC103832792, LOC103849842, LOC103839153, LOC103862002,
LOC103829155, LOC103848703, LOC103861724, LOC103840482, LOC103844790, LOC103829600, LOC103864037, LOC103836855, LOC103859253, LOC103867891, LOC103858751, LOC103828084, LOC103870709, LOC103856605, LOC103830252, LOC103858273, LOC103840341, LOC103851602, LOC103835269, LOC103852408, LOC103855298, LOC103871113, LOC103841278, LOC103831368, LOC103868730,
LOC103852620, LOC103864401, LOC103844677, LOC103861405, LOC103849734, LOC103838798, LOC103853879, LOC103851220, LOC103854655, LOC103845232, LOC103839268, LOC103850409, LOC103871767, LOC103869342, LOC103838063, LOC103859825, LOC103845515, LOC103844779, LOC103859693, LOC103854087, LOC103870285, LOC103851536, LOC103843430, LOC103862702, LOC103831093,
LOC103854202, LOC103861599, LOC103829480, LOC103857325, LOC103835114, LOC103829642, LOC103861538, LOC103840396, LOC103868462, LOC103830626, LOC103834358, LOC103846657, LOC103858966, LOC103831852, LOC103837958, LOC103869101, LOC103873219, LOC103864188, LOC103856007, LOC103867207, LOC103875440, LOC103854881, LOC103851680, LOC103844581, LOC103869291,
LOC103871866, LOC103855692, LOC103844135, LOC103837447, LOC103835500, LOC103841901, LOC103858809, LOC103855310, LOC103844858, LOC103840016, LOC103861525, LOC103872733, LOC103855625, LOC103873176, LOC103870833, LOC103827620, LOC103840671, LOC103829984, LOC103866828, LOC103839120, LOC103862121, LOC103828365, LOC103830721, LOC103841495, LOC103866443,
LOC103875187, LOC103831707, LOC103872114, LOC103870801, LOC103858662, LOC103828538, LOC103845890, LOC103835207, LOC103853461, LOC103845865, LOC103867238, LOC103841978, LOC103860113, LOC103860517, LOC103832477, LOC103839906, LOC103867992, LOC103829377, LOC103867812, LOC103864300, LOC103845596, LOC103843045, LOC103832459, LOC103860180, LOC103843424,
LOC103869503, LOC103856255, LOC103859151, LOC103867024, LOC103846820, LOC103850592, LOC103861652, LOC103871111, LOC103856645, LOC103827989, LOC103846112, LOC103851361, LOC103872797, LOC103842157, LOC103843799, LOC103843252, LOC103846584, LOC103858599, LOC103838120, LOC103845367, LOC103832194, LOC103860285, LOC103870470, LOC103863023, LOC103865435,
LOC103870736, LOC103846349, LOC103842361, LOC103836121, LOC103834285, LOC103838953, LOC103865643, LOC103864009, LOC103845831, LOC103847320, LOC103874837, LOC103844173, LOC103828868, LOC103828360, LOC103866599, LOC103831866, LOC103846904, LOC103831359, LOC103873130, LOC103861065, LOC103854511, LOC103841569, LOC103874734, LOC103850877, LOC103849944,
LOC103848067, LOC103840965, LOC103836618, LOC103868163, LOC103860914, LOC103842308, LOC103832797, LOC103872682, LOC103845658, LOC103851730, LOC103867119, LOC103857043, LOC103842827, LOC103860262, LOC103842163, LOC103837578, LOC103828772, LOC103843756, LOC103831217, LOC103848186, LOC103860047, LOC103869975, LOC103831388, LOC103839404, LOC103852035,
LOC103860353, LOC103863543, LOC103844497, LOC103845855, LOC103873097, LOC103872582, LOC103861302, LOC103845834, LOC103847482, LOC103855849, LOC103839980, LOC103853944, LOC103834972, LOC103832302, LOC103873877, LOC103842158, LOC103860460, LOC103830709, LOC103839347, LOC103847993, LOC103870316, LOC103872486, LOC103857055, LOC103843395, LOC103840415,
LOC103845950, LOC103872789, LOC103843878, LOC103841856, LOC103853609, LOC103870493, LOC103852065, LOC103832957, LOC103845421, LOC103852793, LOC103854022, LOC103856652, LOC103867408, LOC103838992, LOC103868543, LOC103839631, LOC103832126, LOC103831751, LOC103846088, LOC103858717, LOC103872924, LOC103871886, LOC103832270, LOC103875368, LOC103846561

Regulon: LOC103830925 targets
